Propanoate degradation in Duganella aquatilis

Class: Organic acid metabolism. Proteins placed by automatic annotation (unreviewed entries).

Member: methylisocitrate lyase (EC 4.1.3.30). Genes: prpB (GJ698_19295, A0A844DBF3)
  (2S,3R)-3-hydroxybutane-1,2,3-tricarboxylate = pyruvate + succinate [RHEA:16809]
